Isoleucine, leucine, valine biosynthesis in Olsenella uli DSM 7084

Genome GCF_000143845.1 (Actinomycetota); 7 of 11 orthologous groups present.

- IlvA, Threonine deaminase (COG1171; EC 4.3.1.19): OLSU_RS00385 (WP_013250957.1, 326 aa)
- IlvB, Acetolactate synthase large subunit (COG0028; EC 2.2.1.6): OLSU_RS02925 (WP_013251459.1, 373 aa)
- LeuA, Isopropylmalate synthase (COG0119; EC 2.3.3.13): OLSU_RS07715 (WP_013252396.1, 511 aa)
- LeuC, 3-isopropylmalate dehydratase large subunit (COG0065; EC 4.2.1.33): OLSU_RS07710 (WP_013252395.1, 431 aa)
- LeuD, 3-isopropylmalate dehydratase small subunit (COG0066; EC 4.2.1.33): OLSU_RS07705 (WP_013252394.1, 169 aa)
- IlvE, Branched-chain amino acid aminotransferase (COG0115; EC 2.6.1.42): OLSU_RS06925 (WP_013252239.1, 343 aa)
- AspB, Alanine aminotransferase (COG0436; EC 2.6.1.2): OLSU_RS00500 (WP_013250979.1, 393 aa), OLSU_RS04185 (WP_013251704.1, 374 aa), OLSU_RS05990 (WP_013252055.1, 537 aa)
Not found in this genome: IlvH (COG0440), IlvC (COG0059), IlvD (COG0129), TyrB (COG1448)
